7,8-dihydroneopterin triphosphate biosynthesis in Niabella drilacis

Class: Cofactor biosynthesis. Proteins placed by automatic annotation (unreviewed entries).

Sub-pathway: 7,8-dihydroneopterin triphosphate from GTP
Step 1 of 1: GTP cyclohydrolase I (EC 3.5.4.16). Genes: folE (SAMN04487894_11958, A0A1G6ZTT0), folE (SAMN04487894_13119, A0A1G7BMQ9)
  GTP + H2O = 7,8-dihydroneopterin 3'-triphosphate + formate + H(+) [RHEA:17473]
